Starch and sucrose metabolism - Scardovia inopinata
KEGG pathway sij00500
Organism: Scardovia inopinata (Prokaryotes > Bacteria > Actinomycetota > Scardovia)
Projected from a reference pathway through KEGG orthologs, so not all of it need apply to this organism.
Class: Metabolism > Carbohydrate metabolism

Glycogen degradation, glycogen => glucose-6P (module M00855, complete in this genome):
(1) Starch => D-Glucose 1-phosphate. Starch + Orthophosphate <=> Amylose + D-Glucose 1-phosphate (R02111, EC 2.4.1.1). Catalysed by glycogen phosphorylase: SCIP_1403; 4-alpha-glucanotransferase: SCIP_0186; pullulanase: SCIP_0232, SCIP_1279.
(2) D-Glucose 1-phosphate <=> D-Glucose 6-phosphate (R08639, EC 5.4.2.2). Catalysed by phosphoglucomutase: SCIP_0358.

Trehalose biosynthesis, D-glucose-1P => trehalose (module M00565, partly present):
(1) D-Glucose 1-phosphate => ADP-glucose. ATP + D-Glucose 1-phosphate <=> Diphosphate + ADP-glucose (R00948, EC 2.7.7.27). Catalysed by glucose-1-phosphate adenylyltransferase: SCIP_0619.
(2) ADP-glucose => Amylose. Reaction R02421. No gene is listed for this step.
(3) Amylose <=> Starch (R02110, EC 2.4.1.18). Catalysed by 1,4-alpha-glucan branching enzyme: SCIP_0529.
(4) Starch => Maltodextrin. Starch + n H2O <=> (n+1) Maltodextrin (R11261, EC 3.2.1.68). Catalysed by isoamylase: SCIP_0552.
(5) Maltodextrin <=> 1-alpha-D-[(1->4)-alpha-D-Glucosyl](n-1)-alpha-D-glucopyranoside. Reaction R01824. No gene is listed for this step.
(6) 1-alpha-D-[(1->4)-alpha-D-Glucosyl](n-1)-alpha-D-glucopyranoside => alpha,alpha-Trehalose. Reaction R11256. No gene is listed for this step.

Further reactions:
* D-Glucose 1-phosphate => UDP-glucose. UTP + D-Glucose 1-phosphate <=> Diphosphate + UDP-glucose (R00289, EC 2.7.7.9). Catalysed by UTP--glucose-1-phosphate uridylyltransferase: SCIP_0699.
* D-Glucose => D-Glucose 6-phosphate. ATP + D-Glucose <=> ADP + D-Glucose 6-phosphate (R00299, EC 2.7.1.2). Catalysed by glucokinase: SCIP_0769.
* D-Glucose 6-phosphate <=> D-Fructose 6-phosphate (R00771, EC 5.3.1.9). Catalysed by glucose-6-phosphate isomerase: SCIP_1273.
* D-Glucose 1-phosphate + ADP-glucose => alpha-Maltose 1-phosphate. ADP-glucose + D-Glucose 1-phosphate <=> ADP + alpha-Maltose 1-phosphate (R11530, EC 2.4.1.342). Catalysed by alpha-maltose-1-phosphate synthase: SCIP_0639.
* alpha-Maltose 1-phosphate => Amylose. alpha-Maltose 1-phosphate + Amylose(n) <=> Orthophosphate + Amylose(n+2) (R09994, EC 2.4.99.16). Catalysed by starch synthase (maltosyl-transferring): SCIP_0146.
* Cellobiose => D-Glucose. Cellobiose + H2O <=> 2 D-Glucose (R00306, EC 3.2.1.21). Catalysed by beta-glucosidase: SCIP_0008, SCIP_0009, SCIP_0841, SCIP_1053, SCIP_1190.
* Cellobiose => D-Glucose 1-phosphate + D-Glucose. Cellobiose + Orthophosphate <=> D-Glucose 1-phosphate + D-Glucose (R00952, EC 2.4.1.20). Catalysed by cellobiose phosphorylase: SCIP_1184.
* Cellodextrin => Cellobiose + D-Glucose. Cellodextrin + (n-2) H2O <=> (n-2) D-Glucose + Cellobiose (R02887, EC 3.2.1.21). Catalysed by beta-glucosidase: SCIP_0008, SCIP_0009, SCIP_0841, SCIP_1053, SCIP_1190.
* Maltose => D-Glucose. Maltose + H2O <=> 2 D-Glucose (R00028, EC 3.2.1.20). Catalysed by alpha-glucosidase: SCIP_0456.
* Maltose => D-Glucose + Amylose. Amylose + n D-Glucose <=> n Maltose (R05196, EC 2.4.1.25). Catalysed by 4-alpha-glucanotransferase: SCIP_0186.
* Dextrin => D-Glucose. Dextrin + H2O <=> D-Glucose + Dextrin (R01791, EC 3.2.1.10). Catalysed by oligo-1,6-glucosidase: SCIP_0057, SCIP_1422.
* Sucrose => D-Glucose + D-Fructose. Sucrose + H2O <=> D-Fructose + D-Glucose (R00801, EC 3.2.1.10, 3.2.1.20, 3.2.1.26). Catalysed by oligo-1,6-glucosidase: SCIP_0057, SCIP_1422; alpha-glucosidase: SCIP_0456; beta-fructofuranosidase: SCIP_0373, SCIP_0430.
* D-Fructose => D-Fructose 6-phosphate. ATP + D-Fructose <=> ADP + D-Fructose 6-phosphate (R00760, EC 2.7.1.4). Catalysed by fructokinase: SCIP_0826, SCIP_0871.
* Sucrose <=> D-Fructose + D-Glucose 1-phosphate. Sucrose + Orthophosphate <=> D-Fructose + D-Glucose 1-phosphate (R00803, EC 2.4.1.7). Catalysed by sucrose phosphorylase: SCIP_0062.
* Sucrose 6-phosphate => D-Fructose + D-Glucose 6-phosphate. Sucrose 6-phosphate + H2O <=> D-Fructose + D-Glucose 6-phosphate (R03921, EC 3.2.1.26). Catalysed by beta-fructofuranosidase: SCIP_0373, SCIP_0430.
* Isomaltose => D-Glucose. Isomaltose + H2O <=> alpha-D-Glucose + D-Glucose (R01718, EC 3.2.1.10). Catalysed by oligo-1,6-glucosidase: SCIP_0057, SCIP_1422.
* 1,3-beta-D-Glucan => D-Glucose. 1,3-beta-D-Glucan + H2O <=> D-Glucose + 1,3-beta-D-Glucan (R00308, EC 3.2.1.58). Catalysed by glucan 1,3-beta-glucosidase: SCIP_0316.
* beta-D-Glucoside => D-Glucose. beta-D-Glucoside + H2O <=> D-Glucose + ROH (R03527, EC 3.2.1.21). Catalysed by beta-glucosidase: SCIP_0008, SCIP_0009, SCIP_0841, SCIP_1053, SCIP_1190.

Other genes on the map:
* SCIP_0441: putative amylase

Modules complete in this genome:
* Glycogen degradation, glycogen => glucose-6P (M00855)
